Galactose metabolism in Gemmobacter lutimaris

Class: Carbohydrate metabolism. Proteins placed by automatic annotation (unreviewed entries).

Member: UDP-glucose 4-epimerase (EC 5.1.3.2). Genes: galE (D2N39_18360, A0A398BIA6)
  UDP-alpha-D-glucose = UDP-alpha-D-galactose [RHEA:22168]
